Peroxisomal fatty acid beta-oxidation in Puccinia coronata f. sp. avenae

Class: Lipid metabolism. Proteins placed by automatic annotation (unreviewed entries).

Member: acyl-CoA oxidase (EC 1.3.3.6). Genes: PCANC_07866 (A0A2N5T8W1), PCANC_10963 (A0A2N5UWM7)
  a 2,3-saturated acyl-CoA + O2 = a (2E)-enoyl-CoA + H2O2 [RHEA:38959]
